Pathway: Lipoic acid metabolism - Bacteroides faecium
KEGG pathway bfc00785
Organism: Bacteroides faecium (Prokaryotes > Bacteria > Bacteroidota > Bacteroides)
Genes are placed on KEGG's reference pathway by orthology. The organism may not use every step.
Class: Metabolism > Metabolism of cofactors and vitamins

[Lipoic acid biosynthesis, plants and bacteria, octanoyl-ACP => dihydrolipoyl-E2/H (module M00881, complete in this genome)]
1. Octanoyl-[acp] => [Lipoyl-carrier protein E2]-N6-octanoyl-L-lysine. Octanoyl-[acp] + Lipoyl-carrier protein E2 <=> [Lipoyl-carrier protein E2]-N6-octanoyl-L-lysine + Acyl-carrier protein (R12427, EC 2.3.1.181). Catalysed by lipoyl(octanoyl) transferase: lipB (BacF7301_17085).
2. [Lipoyl-carrier protein E2]-N6-octanoyl-L-lysine => Enzyme N6-(dihydrolipoyl)lysine. [Lipoyl-carrier protein E2]-N6-octanoyl-L-lysine + [Fe-S] cluster scaffold protein carrying a [4Fe-4S]2+ cluster + 2 S-Adenosyl-L-methionine + 2 Reduced [2Fe-2S] ferredoxin + 8 H+ <=> Enzyme N6-(dihydrolipoyl)lysine + [Fe-S] cluster scaffold protein + 2 Hydrogen sulfide + 4 Fe2+ + 2 L-Methionine + 2 5'-Deoxyadenosine + 2 Oxidized [2Fe-2S] ferredoxin (R12423, EC 2.8.1.8). Catalysed by lipoyl synthase: lipA (BacF7301_10785).
3. From the substrate of step 1: Octanoyl-[acp] => [Glycine cleavage system H]-N6-octanoyl-L-lysine. Octanoyl-[acp] + Glycine cleavage system H <=> [Glycine cleavage system H]-N6-octanoyl-L-lysine + Acyl-carrier protein (R12428, EC 2.3.1.181). Catalysed by lipoyl(octanoyl) transferase: lipB.
4. [Glycine cleavage system H]-N6-octanoyl-L-lysine => Dihydrolipoylprotein. [Glycine cleavage system H]-N6-octanoyl-L-lysine + [Fe-S] cluster scaffold protein carrying a [4Fe-4S]2+ cluster + 2 S-Adenosyl-L-methionine + 2 Reduced [2Fe-2S] ferredoxin + 8 H+ <=> Dihydrolipoylprotein + [Fe-S] cluster scaffold protein + 2 Hydrogen sulfide + 4 Fe2+ + 2 L-Methionine + 2 5'-Deoxyadenosine + 2 Oxidized [2Fe-2S] ferredoxin (R12424, EC 2.8.1.8). Catalysed by lipoyl synthase: lipA.

[Glycine cleavage system (module M00621, complete in this genome)]
1. Glycine + Lipoylprotein <=> [Protein]-S8-aminomethyldihydrolipoyllysine + CO2 (R03425, EC 1.4.4.2). Catalysed by glycine cleavage system P protein (glycine dehydrogenase): gcvP (BacF7301_17035).
2. [Protein]-S8-aminomethyldihydrolipoyllysine + Tetrahydrofolate <=> Dihydrolipoylprotein + 5,10-Methylenetetrahydrofolate + Ammonia (R04125, EC 2.1.2.10). Catalysed by glycine cleavage system T protein (aminomethyltransferase): gcvT (BacF7301_13175).
3. Dihydrolipoylprotein <=> Lipoylprotein. Dihydrolipoylprotein + NAD+ <=> Lipoylprotein + NADH + H+ (R03815, EC 1.8.1.4). Catalysed by dihydrolipoyl dehydrogenase: lpdA (BacF7301_05025), lpdA (BacF7301_15230).
4. From the substrate of step 2: Glycine + Tetrahydrofolate => Ammonia + 5,10-Methylenetetrahydrofolate. Glycine + Tetrahydrofolate + NAD+ <=> 5,10-Methylenetetrahydrofolate + Ammonia + CO2 + NADH + H+ (R01221, EC 1.4.1.27). Catalysed by glycine cleavage system P protein (glycine dehydrogenase): gcvP; dihydrolipoyl dehydrogenase: lpdA; glycine cleavage system T protein (aminomethyltransferase): gcvT; glycine cleavage system H protein: gcvH (BacF7301_01565).

[Further reactions]
* Enzyme N6-(dihydrolipoyl)lysine <=> Enzyme N6-(lipoyl)lysine. Enzyme N6-(dihydrolipoyl)lysine + NAD+ <=> Enzyme N6-(lipoyl)lysine + NADH + H+ (R07618, EC 1.8.1.4). Catalysed by dihydrolipoyl dehydrogenase: lpdA.
* Links Thiamin diphosphate + 3-Methyl-2-oxobutanoic acid and 2-Methyl-1-hydroxypropyl-ThPP. 3-Methyl-2-oxobutanoic acid + Thiamin diphosphate <=> 2-Methyl-1-hydroxypropyl-ThPP + CO2 (R07599, EC 1.2.4.4). Catalysed by 2-oxoisovalerate dehydrogenase E1 component: BacF7301_15245.
* Links 2-Methyl-1-hydroxypropyl-ThPP + Enzyme N6-(lipoyl)lysine and Thiamin diphosphate + [Dihydrolipoyllysine-residue (2-methylpropanoyl)transferase] S-(2-methylpropanoyl)dihydrolipoyllysine. 2-Methyl-1-hydroxypropyl-ThPP + Enzyme N6-(lipoyl)lysine <=> [Dihydrolipoyllysine-residue (2-methylpropanoyl)transferase] S-(2-methylpropanoyl)dihydrolipoyllysine + Thiamin diphosphate (R07600, EC 1.2.4.4). Catalysed by 2-oxoisovalerate dehydrogenase E1 component: BacF7301_15245.
* Links Thiamin diphosphate + 4-Methyl-2-oxopentanoate and 3-Methyl-1-hydroxybutyl-ThPP. 4-Methyl-2-oxopentanoate + Thiamin diphosphate <=> 3-Methyl-1-hydroxybutyl-ThPP + CO2 (R07601, EC 1.2.4.4). Catalysed by 2-oxoisovalerate dehydrogenase E1 component: BacF7301_15245.
* Links 3-Methyl-1-hydroxybutyl-ThPP + Enzyme N6-(lipoyl)lysine and Thiamin diphosphate + [Dihydrolipoyllysine-residue (2-methylpropanoyl)transferase] S-(3-methylbutanoyl)dihydrolipoyllysine. 3-Methyl-1-hydroxybutyl-ThPP + Enzyme N6-(lipoyl)lysine <=> [Dihydrolipoyllysine-residue (2-methylpropanoyl)transferase] S-(3-methylbutanoyl)dihydrolipoyllysine + Thiamin diphosphate (R07602, EC 1.2.4.4). Catalysed by 2-oxoisovalerate dehydrogenase E1 component: BacF7301_15245.
* Links Thiamin diphosphate + (S)-3-Methyl-2-oxopentanoic acid and 2-Methyl-1-hydroxybutyl-ThPP. (S)-3-Methyl-2-oxopentanoic acid + Thiamin diphosphate <=> 2-Methyl-1-hydroxybutyl-ThPP + CO2 (R07603, EC 1.2.4.4). Catalysed by 2-oxoisovalerate dehydrogenase E1 component: BacF7301_15245.
* Links 2-Methyl-1-hydroxybutyl-ThPP + Enzyme N6-(lipoyl)lysine and Thiamin diphosphate + [Dihydrolipoyllysine-residue (2-methylpropanoyl)transferase] S-(2-methylbutanoyl)dihydrolipoyllysine. 2-Methyl-1-hydroxybutyl-ThPP + Enzyme N6-(lipoyl)lysine <=> [Dihydrolipoyllysine-residue (2-methylpropanoyl)transferase] S-(2-methylbutanoyl)dihydrolipoyllysine + Thiamin diphosphate (R07604, EC 1.2.4.4). Catalysed by 2-oxoisovalerate dehydrogenase E1 component: BacF7301_15245.
* [Dihydrolipoyllysine-residue succinyltransferase] S-glutaryldihydrolipoyllysine => Enzyme N6-(dihydrolipoyl)lysine + Glutaryl-CoA. Glutaryl-CoA + Enzyme N6-(dihydrolipoyl)lysine <=> CoA + [Dihydrolipoyllysine-residue succinyltransferase] S-glutaryldihydrolipoyllysine (R02571, EC 2.3.1.61). Catalysed by 2-oxoglutarate dehydrogenase E2 component (dihydrolipoamide succinyltransferase): BacF7301_15240.
* [Dihydrolipoyllysine-residue succinyltransferase] S-succinyldihydrolipoyllysine => Succinyl-CoA + Enzyme N6-(dihydrolipoyl)lysine. Succinyl-CoA + Enzyme N6-(dihydrolipoyl)lysine <=> CoA + [Dihydrolipoyllysine-residue succinyltransferase] S-succinyldihydrolipoyllysine (R02570, EC 2.3.1.61). Catalysed by 2-oxoglutarate dehydrogenase E2 component (dihydrolipoamide succinyltransferase): BacF7301_15240.
* (R)-Lipoate => Lipoyl-AMP. ATP + (R)-Lipoate <=> Diphosphate + Lipoyl-AMP (R07770, EC 6.3.1.20). Catalysed by lipoate---protein ligase: BacF7301_15235.
* Octanoic acid => [Lipoyl-carrier protein E2]-N6-octanoyl-L-lysine. ATP + Octanoic acid + Lipoyl-carrier protein E2 <=> [Lipoyl-carrier protein E2]-N6-octanoyl-L-lysine + AMP + Diphosphate (R12429, EC 6.3.1.20). Catalysed by lipoate---protein ligase: BacF7301_15235.
* (R)-Lipoate => Lipoylprotein. ATP + (R)-Lipoate + Glycine cleavage system H <=> Lipoylprotein + AMP + Diphosphate (R12433, EC 6.3.1.20). Catalysed by lipoate---protein ligase: BacF7301_15235.
* Dihydrolipoate => Dihydrolipoyl-AMP. ATP + Dihydrolipoate <=> Dihydrolipoyl-AMP + Diphosphate (R12434). Catalysed by lipoate---protein ligase: BacF7301_15235.
* (R)-Lipoate => Enzyme N6-(lipoyl)lysine. ATP + (R)-Lipoate + Lipoyl-carrier protein E2 <=> Enzyme N6-(lipoyl)lysine + AMP + Diphosphate (R12449, EC 6.3.1.20). Catalysed by lipoate---protein ligase: BacF7301_15235.

[Modules complete in this genome]
* Glycine cleavage system (M00621)
* Pyruvate oxidation, pyruvate => acetyl-CoA (M00307)
* Lipoic acid biosynthesis, plants and bacteria, octanoyl-ACP => dihydrolipoyl-E2/H (M00881)
